Flp/Tad pili in Clostridium botulinum A ATCC 3502

Genome GCF_000063585.1 (Clostridia); 1 of 12 orthologous groups present.

- TadD, Flp/Tad pilus assembly pilotin TadD, contains TPR repeats (COG5010): CBO_RS13245 (WP_012047912.1, 392 aa), CBO_RS17020 (WP_012048344.1, 235 aa)
Not found in this genome: CpaA (COG4960), CpaB (COG3745), CpaC (COG4964), CpaE (COG4963), CpaF (COG4962), Flp (COG3847), RcpB (COG6008), TadB (COG4965), TadC (COG2064), TadE (COG4961), TadF (COG6007)
